AGORA2 Bifidobacterium boum DSM 20432: Starch and sucrose metabolism
Organism: Bifidobacterium boum DSM 20432
26 reactions and 11 genes.

1. Alpha-Amylase, Extracellular (Strch1 -> Strch2)
   8 H2O + starch, structure 1 (1,6-{7[1,4-Glc], 4[1,4-Glc]}) → 8 D-glucose + starch, structure 2 (1,6-{2[1,4-Glc], [1,4-Glc]})  (extracellular space)

2. Oligo-1, 6-Glucosidase (Strch2 ->Strch3), Extracellular
   H2O + starch, structure 2 (1,6-{2[1,4-Glc], [1,4-Glc]}) → D-glucose + Maltose  (extracellular space)

3. Alpha-Amylase, Extracellular (Glygn2 -> Glygn4)
   glycogen, structure 2 (glycogenin-1,6-{7[1,4-Glc], 4[1,4-Glc]}) + 8 H2O → 8 D-glucose + glycogen, structure 4 (glycogenin-1,6-{2[1,4-Glc], [1,4-Glc]})  (extracellular space)

4. Oligo-1, 6-Glucosidase (Glygn4 -> Glygn5), Extracellular
   glycogen, structure 4 (glycogenin-1,6-{2[1,4-Glc], [1,4-Glc]}) + H2O → D-glucose + glycogen, structure 5 (glycogenin-2[1,4-Glc])  (extracellular space)

5. Glucoamylase, Extracellular (Glygn5 -> Malt)
   glycogen, structure 5 (glycogenin-2[1,4-Glc]) + H2O → Tyr-194 of apo-glycogenin protein (primer for glycogen synthesis) + Maltose  (extracellular space)

6. Amylopectin hydrolysis
   Amylopectin, 900 repeat units + 299 H2O → 300 maltotriose  (extracellular space)

7. amylose hydrolysis by alpha-1,4-amylase, EC 3.2.1.1
   amylose (n=300 repeat units, alpha-1,4-glc) + 199 H2O → 100 D-glucose + 100 Maltose  (extracellular space)

8. 1,4-beta-D-Glucan glucohydrolase, EC 3.2.1.21
   cellobiose + H2O → 2 D-glucose  (cytosol)
   Genes: g.239935.CDS.1054

9. beta-glucosidase (methyl-alpha-D-glucoside), EC 3.2.1.21
   H2O + alpha-Methyl-D-glucoside ⇌ D-glucose + methanol  (cytosol)
   Genes: g.239935.CDS.1054

10. beta-glucosidase, EC 3.2.1.21
   H2O + beta-Methylglucoside ⇌ D-glucose + methanol  (cytosol)
   Genes: g.239935.CDS.1054

11. Maltodextrin glucosidase (dextrin), EC 3.2.1.20
   Dextrin + 5 H2O → 6 D-glucose  (cytosol)
   Genes: g.239935.CDS.1353

12. beta-fructofuranosidase, EC 3.2.1.26
   H2O + Sucrose 6-phosphate → D-Fructose + D-Glucose 6-phosphate  (cytosol)
   Genes: g.239935.CDS.1088

13. glycogen phosphorylase
   Glycogen + phosphate → D-Glucose 1-phosphate  (cytosol)
   Genes: g.239935.CDS.1602

14. Isomaltose 6-alpha-D-glucanohydrolase, EC 3.2.1.10
   H2O + Isomaltose, Brachiose → 2 D-glucose  (cytosol)
   Genes: g.239935.CDS.1353

15. maltose-6-phosphate hydrolase, EC 3.2.1.122
   H2O + Maltose 6-phosphate → D-Glucose 6-phosphate + D-glucose  (cytosol)

16. maltose trehalose isomerase, EC 5.4.99.16
   Trehalose ⇌ Maltose  (cytosol)
   Genes: g.239935.CDS.630

17. Amylomaltase (maltotriose), EC 2.4.1.25
   Maltose + maltotriose → D-glucose + Maltotetraose  (cytosol)
   Genes: g.239935.CDS.1002 or g.239935.CDS.506

18. Amylomaltase (maltotetraose), EC 2.4.1.25
   Maltose + Maltotetraose → D-glucose + maltopentaose  (cytosol)
   Genes: g.239935.CDS.1002 or g.239935.CDS.506

19. Amylomaltase (maltopentaose), EC 2.4.1.25
   Maltose + maltopentaose → D-glucose + Maltohexaose  (cytosol)
   Genes: g.239935.CDS.1002 or g.239935.CDS.506

20. Amylomaltase (maltohexaose), EC 2.4.1.25
   Maltose + Maltohexaose → D-glucose + maltoheptaose  (cytosol)
   Genes: g.239935.CDS.1002 or g.239935.CDS.506

21. Maltodextrin glucosidase (maltoheptaose), EC 3.2.1.1
   H2O + maltoheptaose → D-glucose + Maltohexaose  (cytosol)
   Genes: g.239935.CDS.1353

22. Maltodextrin glucosidase (maltohexaose), EC 3.2.1.1
   H2O + Maltohexaose → D-glucose + maltopentaose  (cytosol)
   Genes: g.239935.CDS.1353

23. Maltodextrin glucosidase (maltopentaose), EC 3.2.1.1
   H2O + maltopentaose → D-glucose + Maltotetraose  (cytosol)
   Genes: g.239935.CDS.1353

24. Maltodextrin glucosidase (maltotetraose), EC 3.2.1.1
   H2O + Maltotetraose → D-glucose + maltotriose  (cytosol)
   Genes: g.239935.CDS.1353

25. Maltodextrin Glucosidase (Maltotriose), EC 3.2.1.20
   H2O + maltotriose → D-glucose + Maltose  (cytosol)
   Genes: g.239935.CDS.1353

26. Alpha-Glucosidase, EC 3.2.1.20
   H2O + Maltose → 2 D-glucose  (cytosol)
   Genes: g.239935.CDS.1353 or (g.239935.CDS.1725 or g.239935.CDS.1014) or (g.239935.CDS.1389 or g.239935.CDS.1102)

Genes: g.239935.CDS.1002, g.239935.CDS.506, g.239935.CDS.1054, g.239935.CDS.1353, g.239935.CDS.1088, g.239935.CDS.1602, g.239935.CDS.1725, g.239935.CDS.1014, g.239935.CDS.1389, g.239935.CDS.1102, g.239935.CDS.630